# Predicted complex ACVR1-FKBP1B-KCNK18-LRRIQ1 and others
Organism: Homo sapiens
Complex Portal accession: CPX-15036

Components:
1. PTPRF (Receptor-type tyrosine-protein phosphatase F, UniProt P10586)
2. SLC8A1 (Sodium/calcium exchanger 1, UniProt P32418)
3. FKBP1B (Peptidyl-prolyl cis-trans isomerase FKBP1B, UniProt P68106)
4. ACVR1 (Activin receptor type-1, UniProt Q04771)
5. KCNK18 (Potassium channel subfamily K member 18, UniProt Q7Z418)
6. LRRIQ1 (Leucine-rich repeat- and IQ domain-containing protein 1, UniProt Q96JM4)
7. TMEM204 (Transmembrane protein 204, UniProt Q9BSN7)

hu.MAP: huMAP3_08579.1
Evidence: machine learning method evidence used in automatic assertion (ECO:0008004)